A KEGG organism pathway
Organism: Eutrema salsugineum (saltwater cress) (Eukaryotes > Plants > Eudicots > Mustard family)
The steps and any description are KEGG's general ones. This genome's genes are matched to them by orthology.

[Reactions]
* Plastoquinol + Oxidized plastocyanin => Plastoquinone + Reduced plastocyanin. Plastoquinol + 2 Oxidized plastocyanin + 2 H+ <=> Plastoquinone + 2 Reduced plastocyanin + 4 H+ (R03817, EC 7.1.1.6). Catalysed by cytochrome b6-f complex iron-sulfur subunit: EUTSA_v10028941mg.
* Plastoquinone + H2O => Plastoquinol + Oxygen. 2 H2O + 2 Plastoquinone + 4 hn <=> Oxygen + 2 Plastoquinol (R09503, EC 1.10.3.9). Catalysed by photosystem II P680 reaction center D1 protein: psbA (ASK66_gp087), EUTSA_v10001821mg, EUTSA_v10012367mg, EUTSA_v10028093mg; photosystem II P680 reaction center D2 protein: psbD (ASK66_gp072).
* Reduced plastocyanin + Oxidized ferredoxin => Oxidized plastocyanin + Reduced ferredoxin. Reduced plastocyanin + Oxidized ferredoxin + hn <=> Oxidized plastocyanin + Reduced ferredoxin (R09542, EC 1.97.1.12). Catalysed by photosystem I P700 chlorophyll a apoprotein A1: psaA (ASK66_gp067), EUTSA_v10011033mg; photosystem I P700 chlorophyll a apoprotein A2: psaB (ASK66_gp068); photosystem I iron-sulfur center: psaC (ASK66_gp014).

[Other genes on the map]
* psbB (ASK66_gp040): photosystem II 47 kDa protein [K02704]
* psbC (ASK66_gp071): photosystem II 44 kDa protein [K02705]
* EUTSA_v10011056mg: hypothetical protein [K02705]
* EUTSA_v10023930mg: hypothetical protein [K02705]
* psbE (ASK66_gp050): photosystem II protein V [K02707]
* EUTSA_v10011089mg: hypothetical protein [K02707]
* psbF (ASK66_gp051): photosystem II protein VI [K02708]
* psbH (ASK66_gp037): photosystem II protein H [K02709]
* psbI (ASK66_gp083): photosystem II protein I [K02710]
* psbJ (ASK66_gp053): photosystem II protein J [K02711]
* psbK (ASK66_gp084): photosystem II protein K [K02712]
* psbL (ASK66_gp052): photosystem II protein L [K02713]
* psbM (ASK66_gp073): photosystem II protein M [K02714]
* EUTSA_v10004563mg: hypothetical protein [K02716]
* EUTSA_v10010535mg: hypothetical protein [K02716]
* EUTSA_v10025711mg: hypothetical protein [K02716]
* EUTSA_v10008504mg: hypothetical protein [K02717]
* EUTSA_v10010685mg: hypothetical protein [K02717]
* EUTSA_v10017096mg: hypothetical protein [K02717]
* EUTSA_v10008853mg: hypothetical protein [K08901]
* EUTSA_v10021484mg: hypothetical protein [K08901]
* EUTSA_v10022842mg: hypothetical protein [K08901]
* EUTSA_v10026172mg: hypothetical protein [K08901]
* EUTSA_v10028939mg: hypothetical protein [K08901]
* EUTSA_v10019302mg: hypothetical protein [K03541]
* EUTSA_v10011718mg: hypothetical protein [K03542]
* psbT (ASK66_gp039): photosystem II protein T [K02718]
* EUTSA_v10009104mg: hypothetical protein [K02721]
* EUTSA_v10017409mg: hypothetical protein [K02721]
* EUTSA_v10019165mg: hypothetical protein [K02723]
* psbZ (ASK66_gp070): photosystem II protein Z [K02724]
* EUTSA_v10011069mg: hypothetical protein [K02724]
* EUTSA_v10008901mg: hypothetical protein [K08902]
* EUTSA_v10026347mg: hypothetical protein [K08903]
* EUTSA_v10029178mg: hypothetical protein [K02692]
* EUTSA_v10002106mg: hypothetical protein [K02693]
* EUTSA_v10026332mg: hypothetical protein [K02693]
* EUTSA_v10008731mg: hypothetical protein [K02694]
* EUTSA_v10011835mg: hypothetical protein [K08905]
* EUTSA_v10011814mg: hypothetical protein [K02695]
* EUTSA_v10021715mg: hypothetical protein [K02695]
* psaI (ASK66_gp057): photosystem I subunit VIII [K02696]
* psaJ (ASK66_gp047): photosystem I subunit IX [K02697]
* EUTSA_v10009090mg: hypothetical protein [K02698]
* EUTSA_v10026195mg: hypothetical protein [K02699]
* EUTSA_v10005005mg: hypothetical protein [K02701]
* EUTSA_v10009047mg: hypothetical protein [K14332]
* petA (ASK66_gp054): cytochrome f [K02634]
* EUTSA_v10011116mg: hypothetical protein [K02634]
* petB (ASK66_gp036): cytochrome b6 [K02635]
* petD (ASK66_gp035): cytochrome b6/f complex subunit IV [K02637]
* petG (ASK66_gp048): cytochrome b6/f complex subunit V [K02640]
* petN (ASK66_gp074): cytochrome b6/f complex subunit VIII [K03689]
* EUTSA_v10008749mg: hypothetical protein [K02638]
* EUTSA_v10019237mg: hypothetical protein [K02638]
* EUTSA_v10008887mg: hypothetical protein [K02639]
* EUTSA_v10009020mg: hypothetical protein [K02639]
* EUTSA_v10015506mg: hypothetical protein [K02639]
* EUTSA_v10017364mg: hypothetical protein [K02639]
* EUTSA_v10023742mg: hypothetical protein [K02639]
* EUTSA_v10026483mg: hypothetical protein [K02639]
* EUTSA_v10004465mg: hypothetical protein [K02641; EC 1.18.1.2]
* EUTSA_v10007919mg: hypothetical protein [K02641; EC 1.18.1.2]
* EUTSA_v10007988mg: hypothetical protein [K02641; EC 1.18.1.2]
* EUTSA_v10028734mg: hypothetical protein [K02641; EC 1.18.1.2]
* EUTSA_v10001050mg: hypothetical protein [K08906]
* atpE (ASK66_gp061): ATP synthase CF1 epsilon subunit [K02114]
* atpB (ASK66_gp060): ATP synthase CF1 beta subunit [K02112; EC 7.1.2.2, 7.2.2.1]
* EUTSA_v10011087mg: hypothetical protein [K02112; EC 7.1.2.2, 7.2.2.1]
* EUTSA_v10007892mg: hypothetical protein [K02115]
* EUTSA_v10029134mg: hypothetical protein [K02115]
* atpA (ASK66_gp082): ATP synthase CF1 alpha subunit [K02111; EC 7.1.2.2, 7.2.2.1]
* EUTSA_v10028838mg: hypothetical protein [K02113]
* atpF (ASK66_gp081): ATP synthase CF0 B subunit [K02109]
* EUTSA_v10026214mg: hypothetical protein [K02109]
* EUTSA_v10029138mg: hypothetical protein [K02109]
* atpH (ASK66_gp080): ATP synthase CF0 C subunit [K02110]
* atpI (ASK66_gp079): ATP synthase CF0 A subunit [K02108]

The pathway described above: Photosynthesis - Eutrema salsugineum (saltwater cress)
KEGG pathway eus00195
Class: Metabolism > Energy metabolism

[Modules complete in this genome]
* F-type ATPase, prokaryotes and chloroplasts (M00157)
* Photosystem II (M00161)
* Photosystem I (M00163)
